Organism: Candidatus Aquirickettsiella gammari. Proteins placed by automatic annotation (unreviewed entries).

Sub-pathway: S-adenosyl-L-methionine from L-methionine
Step 1 of 1: methionine adenosyltransferase (EC 2.5.1.6). Genes: metK (CFE62_003950, A0A370CIL0)
  L-methionine + ATP + H2O = S-adenosyl-L-methionine + phosphate + diphosphate [RHEA:21080]

Pathway: S-adenosyl-L-methionine biosynthesis (amino-acid biosynthesis) in Candidatus Aquirickettsiella gammari.
